Protoporphyrin-IX biosynthesis in Rhodotorula diobovata

Class: Porphyrin-containing compound metabolism. Proteins placed by automatic annotation (unreviewed entries).

Sub-pathway: 5-aminolevulinate from glycine
Step 1 of 1: 5-aminolevulinate synthase (EC 2.3.1.37). Genes: DMC30DRAFT_417960 (A0A5C5FT04)
  succinyl-CoA + glycine + H(+) = 5-aminolevulinate + CO2 + CoA [RHEA:12921]

Sub-pathway: coproporphyrinogen-III from 5-aminolevulinate
Step 1 of 4: porphobilinogen synthase (EC 4.2.1.24). Genes: DMC30DRAFT_351696 (A0A5C5FVP6)
  2 5-aminolevulinate = porphobilinogen + 2 H2O + H(+) [RHEA:24064]
Step 4 of 4: uroporphyrinogen decarboxylase (EC 4.1.1.37). Genes: DMC30DRAFT_368782 (A0A5C5FN21)
  uroporphyrinogen III + 4 H(+) = coproporphyrinogen III + 4 CO2 [RHEA:19865]
  uroporphyrinogen I + 4 H(+) = coproporphyrinogen I + 4 CO2 [RHEA:31239]

Sub-pathway: protoporphyrin-IX from protoporphyrinogen-IX
Step 1 of 1: protoporphyrinogen oxidase (EC 1.3.3.4). Genes: DMC30DRAFT_417406 (A0A5C5FTM2)
  protoporphyrinogen IX + 3 O2 = protoporphyrin IX + 3 H2O2 [RHEA:25576]

Not placed at a step:
Other members. Genes: DMC30DRAFT_416232 (A0A5C5FWL9), DMC30DRAFT_348806 (A0A5C5G2I7), DMC30DRAFT_413531 (A0A5C5G4I2)
